Multi-process regulation > Rop-GTPase regulatory system > small GTPase (ROP)
Sorghum bicolor, MapMan bin assignment (PLAZA 5.0)

Identifier: 27.4.1
Parent bin: Multi-process regulation > Rop-GTPase regulatory system

Genes assigned to this bin (5):
- LOC8058272 (rac-like GTP-binding protein 1)
- LOC8065540 (rac-like GTP-binding protein 4)
- LOC8067502 (rac-like GTP-binding protein 2)
- LOC8068254 (rac-like GTP-binding protein 6)
- LOC8075723 (rac-like GTP-binding protein 3)
